TNF receptor-associated factor 6 (Traf6, UniProt Q8BLV2)

Organism: Mus musculus
EC: 2.3.2.27

Function
E3 ubiquitin ligase that, together with UBE2N and UBE2V1, mediates the synthesis of 'Lys-63'-linked-polyubiquitin chains conjugated to proteins, such as IKBKG, IRAK1, AKT1 and AKT2. Also mediates ubiquitination of free/unanchored polyubiquitin chain that leads to MAP3K7 activation (By similarity). Leads to the activation of NF-kappa-B and JUN. May be essential for the formation of functional osteoclasts. Seems to also play a role in dendritic cells (DCs) maturation and/or activation. Represses c-Myb-mediated transactivation, in B-lymphocytes. Adapter protein that seems to play a role in signal transduction initiated via TNF receptor, IL-1 receptor and IL-17 receptor. Regulates osteoclast differentiation by mediating the activation of adapter protein complex 1 (AP-1) and NF-kappa-B, in response to RANK-L stimulation. Together with MAP3K8, mediates CD40 signals that activate ERK in B-cells and macrophages, and thus may play a role in the regulation of immunoglobulin production.

Regulation
TLR2 MYD88 IRAK Complex activates (+) TNF receptor-associated factor 6
TNF receptor-associated factor 6 activates (+) Evolutionarily conserved signaling intermediate in Toll pathway
TLR4, MD-2, TIRAP, TOLLIP, PKR, MYD88, IRAK complex activates (+) TNF receptor-associated factor 6
TNF receptor-associated factor 6 activates (+) Mitogen-activated protein kinase kinase kinase 7
TNF receptor-associated factor 6 activates (+) TGF-beta-activated kinase 1 and MAP3K7-binding protein 2
TNF receptor-associated factor 6 activates (+) TGF-beta activated kinase 1/MAP3K7 binding protein 1
TLR9, MYD88, IRAK activates (+) TNF receptor-associated factor 6
TLR3, MYD88, IRAK activates (+) TNF receptor-associated factor 6
TLR7, MYD88, IRAK activates (+) TNF receptor-associated factor 6
MYD88,IRAK (myddosome) activates (+) TNF receptor-associated factor 6
TNF receptor-associated factor 6 activates (+) Evolutionarily conserved signaling intermediate in Toll pathway, mitochondrial
TNF receptor-associated factor 6 activates (+) [Mitogen-activated protein kinase kinase kinase 7:TAB Complex]
CD40 ligand activates (+) [Tumor necrosis factor receptor superfamily member 5:TNF receptor-associated factor 3:TNF receptor-associated factor 6]
[Tumor necrosis factor receptor superfamily member 5:TNF receptor-associated factor 3:TNF receptor-associated factor 6] activates (+) [Mitogen-activated protein kinase kinase kinase 14:Mitogen-activated protein kinase kinase kinase 1]
[Myeloid differentiation primary response protein MyD88:Toll/interleukin-1 receptor domain-containing adapter protein:TNF receptor-associated factor 6] activates (+) LPS Receptor Complex